L-lysine degradation via saccharopine pathway in Bradyrhizobium sacchari

Class: Amino-acid degradation. Proteins placed by automatic annotation (unreviewed entries).

Sub-pathway: glutaryl-CoA from L-lysine
Step 6 of 6: dihydrolipoyllysine-residue succinyltransferase (EC 2.3.1.61). Genes: FBZ95_1021104 (A0A560KEX2)
  N(6)-[(R)-dihydrolipoyl]-L-lysyl-[protein] + succinyl-CoA = N(6)-[(R)-S(8)-succinyldihydrolipoyl]-L-lysyl-[protein] + CoA [RHEA:15213]
